# Biosynthesis of various plant secondary metabolites - Candidatus Fluviicola riflensis
KEGG pathway flu00999
Organism: Candidatus Fluviicola riflensis (Prokaryotes > Bacteria > Bacteroidota > Fluviicola)
The steps and any description are KEGG's general ones. This genome's genes are matched to them by orthology.
Class: Metabolism > Biosynthesis of other secondary metabolites

## Reactions
* L-Methionine => S-Adenosyl-L-methionine. Orthophosphate + Diphosphate + S-Adenosyl-L-methionine <=> ATP + L-Methionine + H2O (R00177, EC 2.5.1.6). Catalysed by S-adenosylmethionine synthetase: CHH17_14785.
* cis-beta-D-Glucosyl-2-hydroxycinnamate => cis-2-Hydroxycinnamate. cis-beta-D-Glucosyl-2-hydroxycinnamate + H2O <=> cis-2-Hydroxycinnamate + D-Glucose (R04998, EC 3.2.1.21). Catalysed by beta-glucosidase: CHH17_14715.
